One subsystem of EMBL GEMs Smaragdicoccus niigatensis DSM 44881 NBRC 103563, a genome-scale metabolic model of Smaragdicoccus niigatensis DSM 44881 NBRC 103563: 8 reactions and 9 genes.
The model file names no subsystems; reactions are grouped by the subsystem or pathway that their identifiers have in BiGG, VMH, KEGG or MetaCyc, so a group may be only a fragment of its pathway.

- H+ + Nicotinamide adenine dinucleotide - reduced + O2 + Benzoate → Nicotinamide adenine dinucleotide + Cis-1,2-Dihydroxycyclohexa-3,5-diene-1-carboxylate in the cytosol. Benzoate 1,2-dioxygenase (EC 1.14.12.10), encoded by (WP_018161573.1 and WP_026306517.1) or (WP_018161573.1 and WP_026306517.1 and WP_026306583.1).
- Nicotinamide adenine dinucleotide + Cis-1,2-Dihydroxycyclohexa-3,5-diene-1-carboxylate → CO2 + Nicotinamide adenine dinucleotide - reduced + Catechol in the cytosol. 1,2-dihydrodihydroxybenzoate dehydrogenase (EC 1.3.1.25), encoded by WP_018161804.1.
- H+ + Nicotinamide adenine dinucleotide - reduced + O2 + Vanillate → Formaldehyde + H2O + Nicotinamide adenine dinucleotide + 3,4-Dihydroxybenzoate in the cytosol. Vanillateoxygen oxidoreductase  demethylating (EC 1.14.13.82), encoded by WP_018158555.1 and WP_018160696.1.
- O2 + 3,4-Dihydroxybenzoate → 2 H+ + Cis,cis-Butadiene-1,2,4-tricarboxylate in the cytosol. Protocatechuate 3 4 dioxygenase (EC 1.13.11.3), no gene assigned.
- H+ + Cis,cis-Butadiene-1,2,4-tricarboxylate → 4-Carboxymuconolactone in the cytosol. MUCCY kt (EC 5.5.1.2), no gene assigned.
- H+ + 4-Carboxymuconolactone → CO2 + 5-Oxo-4,5-dihydrofuran-2-acetate in the cytosol. 4CMLCL kt (EC 4.1.1.44), encoded by WP_018162495.1.
- H2O + 5-Oxo-4,5-dihydrofuran-2-acetate → H+ + 3-Oxoadipate in the cytosol. 3-oxoadipate enol-lactone hydrolase (EC 3.1.1.24), encoded by WP_018162707.1 or WP_081628906.1.
- Succinyl-CoA + 3-Oxoadipate → 3-Oxoadipyl-CoA + Succinate in the cytosol. 3-oxoadipate CoA-transferase (EC 2.8.3.6), no gene assigned.

Subsystem: Aromatic Compounds Degradation, B Ketoadipate pathway